Pyruvate metabolism - Corynebacterium pseudogenitalium
KEGG pathway cpsl00620
Organism: Corynebacterium pseudogenitalium (Prokaryotes > Bacteria > Actinomycetota > Corynebacterium)
Projected from a reference pathway through KEGG orthologs, so not all of it need apply to this organism.
Only part of this genome's gene assignments is listed here.
Class: Metabolism > Carbohydrate metabolism

## Pyruvate oxidation, pyruvate => acetyl-CoA (module M00307, complete in this genome)
(1) Pyruvate + Thiamin diphosphate => 2-(alpha-Hydroxyethyl)thiamine diphosphate. Pyruvate + Thiamin diphosphate <=> 2-(alpha-Hydroxyethyl)thiamine diphosphate + CO2 (R00014, EC 1.2.4.1). Catalysed by pyruvate dehydrogenase E1 component: aceE (KBP54_07885).
(2) 2-(alpha-Hydroxyethyl)thiamine diphosphate + Enzyme N6-(lipoyl)lysine <=> [Dihydrolipoyllysine-residue acetyltransferase] S-acetyldihydrolipoyllysine + Thiamin diphosphate (R03270, EC 1.2.4.1). Catalysed by pyruvate dehydrogenase E1 component: aceE.
(3) [Dihydrolipoyllysine-residue acetyltransferase] S-acetyldihydrolipoyllysine <=> Acetyl-CoA + Enzyme N6-(dihydrolipoyl)lysine. Acetyl-CoA + Enzyme N6-(dihydrolipoyl)lysine <=> CoA + [Dihydrolipoyllysine-residue acetyltransferase] S-acetyldihydrolipoyllysine (R02569, EC 2.3.1.12). Catalysed by pyruvate dehydrogenase E2 component (dihydrolipoyllysine-residue acetyltransferase): sucB (KBP54_07625).
* Alternative to steps 1-3: Pyruvate => Acetyl-CoA. Pyruvate + CoA + NAD+ <=> Acetyl-CoA + CO2 + NADH + H+ (R00209, EC 1.2.1.104). Catalysed by pyruvate dehydrogenase E1 component: aceE; dihydrolipoyl dehydrogenase: lpdA (KBP54_01110); pyruvate dehydrogenase E2 component (dihydrolipoyllysine-residue acetyltransferase): sucB.
(4) Enzyme N6-(dihydrolipoyl)lysine <=> Enzyme N6-(lipoyl)lysine. Enzyme N6-(dihydrolipoyl)lysine + NAD+ <=> Enzyme N6-(lipoyl)lysine + NADH + H+ (R07618, EC 1.8.1.4). Catalysed by dihydrolipoyl dehydrogenase: lpdA.

## Further reactions
* Acetyl-CoA <=> Acetyl phosphate. Acetyl-CoA + Orthophosphate <=> CoA + Acetyl phosphate (R00230, EC 2.3.1.8). Catalysed by phosphate acetyltransferase: pta (KBP54_09710).
* Phosphoenolpyruvate => Pyruvate. ATP + Pyruvate <=> ADP + Phosphoenolpyruvate (R00200, EC 2.7.1.40). Catalysed by pyruvate kinase: pyk (KBP54_07175).
* Acetate <=> Acetyl-CoA. Succinyl-CoA + Acetate <=> Acetyl-CoA + Succinate (R10343, EC 2.8.3.18). Catalysed by succinyl-CoA:acetate CoA-transferase: KBP54_09080.
* Acetyl-CoA => alpha-Isopropylmalate. alpha-Isopropylmalate + CoA <=> Acetyl-CoA + 3-Methyl-2-oxobutanoic acid + H2O (R01213, EC 2.3.3.13). Catalysed by 2-isopropylmalate synthase: leuA (KBP54_00775).
* Phosphoenolpyruvate => Pyruvate. Nucleoside triphosphate + Pyruvate <=> NDP + Phosphoenolpyruvate (R02320, EC 2.7.1.40). Catalysed by pyruvate kinase: pyk.
* Oxaloacetate <=> Phosphoenolpyruvate. GTP + Oxaloacetate <=> GDP + Phosphoenolpyruvate + CO2 (R00431, EC 4.1.1.32). Catalysed by phosphoenolpyruvate carboxykinase (GTP): KBP54_10065.
* Oxaloacetate <=> Phosphoenolpyruvate. ITP + Oxaloacetate <=> IDP + Phosphoenolpyruvate + CO2 (R00726, EC 4.1.1.32). Catalysed by phosphoenolpyruvate carboxykinase (GTP): KBP54_10065.
* (S)-Malate <=> Oxaloacetate. (S)-Malate + FAD <=> Oxaloacetate + FADH2 (R01257, EC 1.1.5.4). Catalysed by malate dehydrogenase (quinone): mqo (KBP54_06940).
* (S)-Lactate <=> Pyruvate. (S)-Lactate + NAD+ <=> Pyruvate + NADH + H+ (R00703, EC 1.1.1.27). Catalysed by L-lactate dehydrogenase: KBP54_04615.
* Acetaldehyde <=> Acetyl-CoA. Acetaldehyde + CoA + NAD+ <=> Acetyl-CoA + NADH + H+ (R00228, EC 1.2.1.10). Catalysed by acetaldehyde dehydrogenase: KBP54_01765.

## Modules complete in this genome
* Phosphate acetyltransferase-acetate kinase pathway, acetyl-CoA => acetate (M00579)
* Pyruvate oxidation, pyruvate => acetyl-CoA (M00307)
